UMP biosynthesis via salvage pathway in Porcincola intestinalis

Class: Pyrimidine metabolism. Proteins placed by automatic annotation (unreviewed entries).

Sub-pathway: UMP from uridine
Step 1 of 1: uridine/cytidine kinase (EC 2.7.1.48). Genes: udk (FYJ35_06620, A0A6L5X5H4)
  uridine + ATP = UMP + ADP + H(+) [RHEA:16825]
  cytidine + ATP = CMP + ADP + H(+) [RHEA:24674]

Sub-pathway: uracil from uridine (phosphorylase route)
Step 1 of 1: uridine phosphorylase (EC 2.4.2.3); pyrimidine-nucleoside phosphorylase (EC 2.4.2.2). Genes: udp (FYJ35_08355, A0A6L5X3Y8)
  uridine + phosphate = alpha-D-ribose 1-phosphate + uracil [RHEA:24388]

Sub-pathway: UMP from uracil
Step 1 of 1: uracil phosphoribosyltransferase (EC 2.4.2.9). Genes: upp (FYJ35_07765, A0A6L5X404)
  UMP + diphosphate = 5-phospho-alpha-D-ribose 1-diphosphate + uracil [RHEA:13017]
